# Arginine biosynthesis - Fusobacterium pseudoperiodonticum
KEGG pathway fpd00220
Organism: Fusobacterium pseudoperiodonticum (Prokaryotes > Bacteria > Fusobacteriota > Fusobacterium)
Genes are placed on KEGG's reference pathway by orthology. The organism may not use every step.
Class: Metabolism > Amino acid metabolism

## Reactions
- Ammonia => L-Glutamine. ATP + L-Glutamate + Ammonia <=> ADP + Orthophosphate + L-Glutamine (R00253, EC 6.3.1.2). Catalysed by glutamine synthetase: CTM68_07970.
- L-Glutamine => Carbamoyl phosphate. 2 ATP + L-Glutamine + HCO3- + H2O <=> 2 ADP + Orthophosphate + L-Glutamate + Carbamoyl phosphate (R00575, EC 6.3.5.5). Catalysed by carbamoyl-phosphate synthase large subunit: CTM68_01195; carbamoyl-phosphate synthase small subunit: CTM68_01205.
- L-Glutamate <=> Ammonia. L-Glutamate + NAD+ + H2O <=> 2-Oxoglutarate + Ammonia + NADH + H+ (R00243, EC 1.4.1.2). Catalysed by glutamate dehydrogenase: CTM68_02565.
- L-Glutamine => Ammonia. L-Glutamine + H2O <=> L-Glutamate + Ammonia (R00256, EC 3.5.1.2, 6.3.5.5). Catalysed by glutaminase: glsA (CTM68_02675); carbamoyl-phosphate synthase large subunit: CTM68_01195; carbamoyl-phosphate synthase small subunit: CTM68_01205.
- 2-Oxoglutarate => L-Glutamate. L-Aspartate + 2-Oxoglutarate <=> Oxaloacetate + L-Glutamate (R00355, EC 2.6.1.1). Catalysed by aspartate aminotransferase: CTM68_00330.
